# Vitamin B6 metabolism - Parabacteroides johnsonii
KEGG pathway pjo00750
Organism: Parabacteroides johnsonii (Prokaryotes > Bacteria > Bacteroidota > Parabacteroides)
Derived from the reference map by orthology, which does not show that the pathway is active here.
Class: Metabolism > Metabolism of cofactors and vitamins

Reactions
- 4-Phospho-D-erythronate <=> 2-Oxo-3-hydroxy-4-phosphobutanoate. 4-Phospho-D-erythronate + NAD+ <=> 2-Oxo-3-hydroxy-4-phosphobutanoate + NADH + H+ (R04210, EC 1.1.1.290). Catalysed by erythronate-4-phosphate dehydrogenase: pdxB (LK449_17315).
- 2-Oxo-3-hydroxy-4-phosphobutanoate <=> O-Phospho-4-hydroxy-L-threonine. O-Phospho-4-hydroxy-L-threonine + 2-Oxoglutarate <=> 2-Oxo-3-hydroxy-4-phosphobutanoate + L-Glutamate (R05085, EC 2.6.1.52). Catalysed by phosphoserine aminotransferase: serC (LK449_11025).
- 3-Amino-2-oxopropyl phosphate => Pyridoxine phosphate. 3-Amino-2-oxopropyl phosphate + 1-Deoxy-D-xylulose 5-phosphate <=> Pyridoxine phosphate + Orthophosphate + 2 H2O (R05838, EC 2.6.99.2). Catalysed by pyridoxine 5-phosphate synthase: LK449_03830.
- O-Phospho-4-hydroxy-L-threonine => 4-Hydroxy-L-threonine. O-Phospho-4-hydroxy-L-threonine + H2O <=> 4-Hydroxy-L-threonine + Orthophosphate (R05086, EC 4.2.3.1). Catalysed by threonine synthase: thrC (LK449_09275).
- Pyridoxal => Pyridoxal phosphate. ATP + Pyridoxal <=> ADP + Pyridoxal phosphate (R00174, EC 2.7.1.35). Catalysed by pyridoxine kinase: LK449_09010.
- Pyridoxine => Pyridoxine phosphate. ATP + Pyridoxine <=> ADP + Pyridoxine phosphate (R01909, EC 2.7.1.35). Catalysed by pyridoxine kinase: LK449_09010.
- Pyridoxamine => Pyridoxamine phosphate. ATP + Pyridoxamine <=> ADP + Pyridoxamine phosphate (R02493, EC 2.7.1.35). Catalysed by pyridoxine kinase: LK449_09010.
